Bacillus mycoides BPN54/2
=========================

Carbohydrate-active enzymes of this genome, by CAZy family (locus or protein name [GenBank protein]).
Taxonomy ID: 1405
Lineage: cellular organisms; Bacteria; Bacillati; Bacillota; Bacilli; Caryophanales; Bacillaceae; Bacillus; Bacillus cereus group
Glycoside Hydrolases (GH) in 38 proteins; GlycosylTransferases (GT) in 46 proteins; Polysaccharide Lyases (PL) in 1 proteins; Carbohydrate Esterases (CE) in 14 proteins; Auxiliary Activitys (AA) in 1 proteins; Carbohydrate-Binding Modules (CBM) in 15 proteins

GH1 (5): EXW38_23945 (AscB) [QWH14242.1]; EXW38_23940 (AscB) [QWH14241.1]; EXW38_18495 [QWH13214.1]; EXW38_29145 (AscB) [QWH15301.1]; EXW38_15230 [QWH12628.1]
GH3 (1): EXW38_14935 [QWH12571.1]
GH4 (3): EXW38_08505 [QWH11405.1]; EXW38_17480 [QWH13027.1]; EXW38_25865 (CelF) [QWH14583.1]
GH13 (5): EXW38_06205 [QWH10975.1]; EXW38_03515 (TreC) [QWH10506.1]; EXW38_20035 [QWH13510.1]; EXW38_02120 [QWH10263.1]; EXW38_17070 (AmyS) [QWH12952.1]
GH18 (1): EXW38_17615 [QWH13053.1]
GH23 (2): EXW38_08810 [QWH11458.1]; EXW38_28845 [QWH15261.1]
GH25 (4): EXW38_11815 [QWH12010.1]; EXW38_17970 [QWH13116.1]; EXW38_11570 [QWH11963.1]; EXW38_18715 [QWH13257.1]
GH36 (1): EXW38_08500 [QWH11404.1]
GH73 (1): EXW38_04890 [QWH10738.1]
GH101 (2): EXW38_10195 [QWH11710.1]; EXW38_10200 [QWH11711.1]
GH112 (1): EXW38_10165 (GnpA) [QWH11705.1]
GH113 (1): EXW38_15950 [QWH12756.1]
GH126 (1): EXW38_25925 [QWH14595.1]
GH170 (4): EXW38_04415 [QWH10653.1]; EXW38_04555 [QWH10678.1]; EXW38_17470 [QWH13025.1]; EXW38_04385 [QWH10647.1]
GHnc (2): EXW38_27080 [QWH14814.1]; EXW38_09995 [QWH11674.1]
GT1 (3): EXW38_13565 [QWH12319.1]; EXW38_29395 [QWH15339.1]; EXW38_13970 [QWH12395.1]
GT2 (8): EXW38_26985 [QWH14796.1]; EXW38_04820 [QWH10724.1]; EXW38_18160 [QWH13153.1]; EXW38_18120 [QWH13146.1]; EXW38_04815 [QWH10723.1]; EXW38_27005 [QWH14800.1]; EXW38_26005 [QWH14611.1]; EXW38_30845 [QWH15591.1]
GT2+GT2 (2): EXW38_02755 [QWH10379.1]; EXW38_02770 [QWH14879.1]
GT4 (14): EXW38_18145 [QWH13150.1]; EXW38_18150 [QWH13151.1]; EXW38_08075 (BshA) [QWH11331.1]; EXW38_18170 [QWH13155.1]; EXW38_30885 [QWH15597.1]; EXW38_26220 [QWH14652.1]; EXW38_23755 [QWH14205.1]; EXW38_18165 [QWH13154.1]; EXW38_26225 [QWH14653.1]; EXW38_26260 [QWH14658.1]; EXW38_30915 [QWH15601.1]; EXW38_26205 [QWH14649.1]; EXW38_27100 [QWH14818.1]; EXW38_26950 [QWH14790.1]
GT5 (1): EXW38_24340 (GlgA) [QWH14318.1]
GT26 (1): EXW38_26945 [QWH14789.1]
GT28 (4): EXW38_19505 (MurG) [QWH13407.1]; EXW38_21325 [QWH13749.1]; EXW38_02790 [QWH10385.1]; EXW38_18425 [QWH13201.1]
GT35 (1): EXW38_24335 (GlgP) [QWH14317.1]
GT51 (6): EXW38_05730 [QWH10888.1]; EXW38_03120 [QWH10430.1]; EXW38_11865 [QWH12020.1]; EXW38_07645 [QWH11253.1]; EXW38_26730 [QWH14747.1]; EXW38_08140 [QWH11344.1]
GT119 (5): EXW38_19510 (SpovE) [QWH13408.1]; EXW38_19695 (FtsW) [QWH13444.1]; EXW38_20815 [QWH13652.1]; EXW38_06480 [QWH11026.1]; EXW38_05530 [QWH10851.1]
GT122 (1): EXW38_18155 [QWH13152.1]
PLnc (1): EXW38_26200 [QWH14648.1]
CE4 (11): EXW38_09385 [QWH11563.1]; EXW38_10005 [QWH11676.1]; EXW38_30260 [QWH15475.1]; EXW38_09955 [QWH11666.1]; EXW38_18975 [QWH13305.1]; EXW38_00875 (PdaB) [QWH10076.1]; EXW38_25840 [QWH14578.1]; EXW38_14665 [QWH12521.1]; EXW38_30420 [QWH15501.1]; EXW38_02375 (PdaA) [QWH10308.1]; EXW38_17675 (PdaB) [QWH14963.1]
CE9 (2): EXW38_10180 (NagA) [QWH11708.1]; EXW38_20255 (NagA) [QWH14981.1]
CE14 (1): EXW38_08070 (Bshb1) [QWH11330.1]
AA10+CBM5 (1): EXW38_12785 [QWH12176.1]
CBM32 (3): EXW38_27825 (fragment) [QWH15086.1]; EXW38_28190 [QWH15197.1]; EXW38_28335 [QWH15165.1]
CBM34+GH13 (1): EXW38_20030 [QWH13509.1]
CBM41+CBM48+GH13 (1): EXW38_13165 (PulA) [QWH12246.1]
CBM48+GH13 (1): EXW38_24355 (GlgB) [QWH14321.1]
CBM50 (4): EXW38_22330 (SpoviD) [QWH13944.1]; EXW38_07775 [QWH11277.1]; EXW38_22160 (ExsA) [QWH13911.1]; EXW38_07815 [QWH11283.1]
CBM50+CBM50 (1): EXW38_18505 [QWH13216.1]
CBM68+CBM48+GH13 (1): EXW38_23475 (PulA) (fragment) [QWH14999.1]